Glutathione metabolism in Puccinia graminis f. sp. tritici

Class: Sulfur metabolism. Proteins placed by automatic annotation (unreviewed entries).

Member: gamma-glutamyltransferase (EC 2.3.2.2); glutathione gamma-glutamate hydrolase (EC 3.4.19.13). Genes: PGT21_002325 (A0A5B0P0K9), PGT21_003490 (A0A5B0Q4R1)
  an N-terminal (5-L-glutamyl)-[peptide] + an alpha-amino acid = 5-L-glutamyl amino acid + an N-terminal L-alpha-aminoacyl-[peptide] [RHEA:23904]
  glutathione + H2O = L-cysteinylglycine + L-glutamate [RHEA:28807]
  an S-substituted glutathione + H2O = an S-substituted L-cysteinylglycine + L-glutamate [RHEA:59468]
Member: gamma-glutamyltransferase (EC 2.3.2.2); glutathione gamma-glutamate hydrolase (EC 3.4.19.13). Genes: PGT21_003380 (A0A5B0Q4X6)
  an N-terminal (5-L-glutamyl)-[peptide] + an alpha-amino acid = 5-L-glutamyl amino acid + an N-terminal L-alpha-aminoacyl-[peptide] [RHEA:23904]
  an S-substituted glutathione + H2O = an S-substituted L-cysteinylglycine + L-glutamate [RHEA:59468]
  glutathione + H2O = L-cysteinylglycine + L-glutamate [RHEA:28807]
Member: glutathione gamma-glutamate hydrolase (EC 3.4.19.13); gamma-glutamyltransferase (EC 2.3.2.2). Genes: PGT21_002486 (A0A5B0NXK3)
  an S-substituted glutathione + H2O = an S-substituted L-cysteinylglycine + L-glutamate [RHEA:59468]
  an N-terminal (5-L-glutamyl)-[peptide] + an alpha-amino acid = 5-L-glutamyl amino acid + an N-terminal L-alpha-aminoacyl-[peptide] [RHEA:23904]
  glutathione + H2O = L-cysteinylglycine + L-glutamate [RHEA:28807]
